A KEGG organism pathway
Organism: Panulirus ornatus (ornate spiny lobster) (Eukaryotes > Animals > other Arthropods > Crustaceans)
The steps and any description are KEGG's general ones. This genome's genes are matched to them by orthology.
Only part of this genome's gene assignments is listed here.

[Reaction sequence 1]
Step 1: D-Mannose => D-Mannose 6-phosphate. ATP + D-Mannose <=> ADP + D-Mannose 6-phosphate (R01326, EC 2.7.1.1). Catalysed by hexokinase: Hex-A (139750951), 139759756.
Step 2: D-Mannose 6-phosphate <=> D-Mannose 1-phosphate (R01818, EC 5.4.2.8). Catalysed by phosphomannomutase: Pmm2 (139747205).
Step 3: D-Mannose 1-phosphate => GDP-mannose. GTP + D-Mannose 1-phosphate <=> Diphosphate + GDP-mannose (R00885, EC 2.7.7.13). Catalysed by mannose-1-phosphate guanylyltransferase: 139758713, Gmppa (139766036).

[Reaction sequence 2]
Step 1: GDP-mannose => GDP-4-dehydro-6-deoxy-D-mannose. GDP-mannose <=> GDP-4-dehydro-6-deoxy-D-mannose + H2O (R00888, EC 4.2.1.47). Catalysed by GDPmannose 4,6-dehydratase: Gmd (139750834).
Step 2: GDP-4-dehydro-6-deoxy-D-mannose => GDP-L-fucose. GDP-L-fucose + NADP+ <=> GDP-4-dehydro-6-deoxy-D-mannose + NADPH + H+ (R05692, EC 1.1.1.271). Catalysed by GDP-L-fucose synthase: Gmer (139765835).

[Further reactions]
  D-Fructose 6-phosphate <=> D-Mannose 6-phosphate. D-Mannose 6-phosphate <=> D-Fructose 6-phosphate (R00772, EC 5.3.1.8). Catalysed by mannose-6-phosphate isomerase: Mpi (139766680).
  D-Fructose => D-Fructose 6-phosphate. ATP + D-Fructose <=> ADP + D-Fructose 6-phosphate (R00760, EC 2.7.1.1). Catalysed by hexokinase: Hex-A, 139759756.
  D-Fructose 6-phosphate => D-Fructose 1,6-bisphosphate. ATP + D-Fructose 6-phosphate <=> ADP + D-Fructose 1,6-bisphosphate (R00756, EC 2.7.1.11). Catalysed by 6-phosphofructokinase 1: Pfk (139761822).
  D-Fructose 1,6-bisphosphate => D-Fructose 6-phosphate. D-Fructose 1,6-bisphosphate + H2O <=> D-Fructose 6-phosphate + Orthophosphate (R00762, EC 3.1.3.11). Catalysed by fructose-1,6-bisphosphatase I: fbp (139750976).
  D-Glyceraldehyde 3-phosphate <=> Glycerone phosphate (R01015, EC 5.3.1.1). Catalysed by triosephosphate isomerase (TIM): Tpi (139763516), 139764503.
  beta-D-Fructose 2,6-bisphosphate => D-Fructose 6-phosphate. beta-D-Fructose 2,6-bisphosphate + H2O <=> D-Fructose 6-phosphate + Orthophosphate (R00763, EC 3.1.3.46). Catalysed by fructose-2,6-bisphosphatase: 139746211; 6-phosphofructo-2-kinase / fructose-2,6-biphosphatase 2: 139767144.
  D-Glyceraldehyde => D-Glyceraldehyde 3-phosphate. ATP + D-Glyceraldehyde <=> ADP + D-Glyceraldehyde 3-phosphate (R01059, EC 2.7.1.28). Catalysed by triose/dihydroxyacetone kinase / FAD-AMP lyase (cyclizing): 139754968.
  beta-D-Fructose 2,6-bisphosphate => beta-D-Fructose 6-phosphate. beta-D-Fructose 2,6-bisphosphate + H2O <=> beta-D-Fructose 6-phosphate + Orthophosphate (R02731, EC 3.1.3.46). Catalysed by fructose-2,6-bisphosphatase: 139746211.
  D-Sorbitol <=> alpha-D-Glucose. D-Sorbitol + NADP+ <=> alpha-D-Glucose + NADPH + H+ (R01787, EC 1.1.1.21). Catalysed by aldehyde reductase: 139752927.
  alpha-D-Glucose <=> D-Fructose (R00878, EC 5.3.1.5). Catalysed by xylose isomerase: 139760052.
  L-Fucose 1-phosphate <=> GDP-L-fucose. GTP + L-Fucose 1-phosphate <=> Diphosphate + GDP-L-fucose (R01951, EC 2.7.7.30). Catalysed by fucose-1-phosphate guanylyltransferase: 139746162.
  L-Fuconate => 2-Dehydro-3-deoxy-L-fuconate. L-Fuconate <=> 2-Dehydro-3-deoxy-L-fuconate + H2O (R03688, EC 4.2.1.68). Catalysed by L-fuconate dehydratase: 139756012.

This pathway is Fructose and mannose metabolism - Panulirus ornatus (ornate spiny lobster).
KEGG pathway porn00051
Class: Metabolism > Carbohydrate metabolism

[Modules complete in this genome]
  GDP-L-Fuc biosynthesis, GDP-Man => GDP-L-Fuc (M01016)
  GDP-Man biosynthesis, Man => GDP-Man (M01015)
  GDP-Man biosynthesis, Fru-6P => GDP-Man (M01000)
